A KEGG organism pathway
Organism: Frieseomelitta varia (Eukaryotes > Animals > Insects > Hymenoptera)
Projected from a reference pathway through KEGG orthologs, so not all of it need apply to this organism.

## Reactions
- Malonyl-[acp] methyl ester => 3-Ketoglutaryl-[acp] methyl ester. Malonyl-[acp] methyl ester + Malonyl-[acyl-carrier protein] <=> 3-Ketoglutaryl-[acp] methyl ester + CO2 + Acyl-carrier protein (R10115, EC 2.3.1.179). Catalysed by 3-oxoacyl-[acyl-carrier-protein] synthase II: 122538223.
- Glutaryl-[acp] methyl ester => 3-Ketopimeloyl-[acp] methyl ester. Glutaryl-[acp] methyl ester + Malonyl-[acyl-carrier protein] <=> 3-Ketopimeloyl-[acp] methyl ester + CO2 + Acyl-carrier protein (R10119, EC 2.3.1.179). Catalysed by 3-oxoacyl-[acyl-carrier-protein] synthase II: 122538223.
- Biotin => Biotinyl-5'-AMP. ATP + Biotin <=> Diphosphate + Biotinyl-5'-AMP (R01074, EC 6.3.4.10, 6.3.4.11, 6.3.4.15, 6.3.4.9). Catalysed by biotin---protein ligase: Hcs (122527804).
- Biotinyl-5'-AMP => Holo-[carboxylase]. Biotinyl-5'-AMP + Apo-[carboxylase] <=> AMP + Holo-[carboxylase] (R05145, EC 6.3.4.10, 6.3.4.11, 6.3.4.15, 6.3.4.9). Catalysed by biotin---protein ligase: Hcs.

Name of this pathway: Biotin metabolism - Frieseomelitta varia
KEGG pathway fvi00780
Class: Metabolism > Metabolism of cofactors and vitamins

Biotin (vitamin H or vitamin B7) is the essential cofactor of biotin-dependent carboxylases, such as pyruvate carboxylase and acetyl-CoA carboxylase. Mammals cannot synthesize biotin, while in bacteria, fungi, and plants it is synthesized from pimelate thioester through different pathways. In E. coli and many organisms, pimelate thioester is derived from malonyl-ACP. The pathway starts with the methylation to malonyl-ACP methyl ester, followed by the fatty acid chain elongation cycle to form pimeloyl-ACP methyl ester, which is then demethylated to form pimeloyl-ACP. Pimeloyl-ACP is converted to biotin through the final four steps in the biotin bicyclic ring assembly, which are conserved among biotin-producing organisms. In B. subtilis, biotin is derived from pimeloyl-ACP formed by oxidative cleavage of long-chain acyl-ACPs. Some bacteria synthesize biotin from pimeloyl-CoA derived from pimelate. Biotin is covalently attached to biotin-dependent carboxylase by biotin protein ligase, also known as holocarboxylase synthase in mammals, to form an active holocarboxylase. After degradation of the biotinylated carboxylase into biocytin, it is further degraded by biotinidase to release free biotin, which is recycled in holocarboxylase synthesis. Biotin is catabolized by beta-oxidation of the valeric acid side chain or oxidation of sulfur in the heterocyclic ring.
